L-tyrosine biosynthesis in Bacillus taeanensis

Class: Amino-acid biosynthesis. Proteins placed by automatic annotation (unreviewed entries).

Sub-pathway: (4-hydroxyphenyl)pyruvate from prephenate (NAD(+) route)
Step 1 of 1: prephenate dehydrogenase (EC 1.3.1.12). Genes: DS031_06785 (A0A366Y1H7)
  prephenate + NAD(+) = 3-(4-hydroxyphenyl)pyruvate + CO2 + NADH [RHEA:13869]
